Organism: Brassica oleracea
Source: MapMan bin assignment (PLAZA 5.0)

Genes assigned to this bin (3):
- BolC1t04177H
- BolC3t17496H
- BolC6t36856H

MapMan bin: Protein homeostasis > ubiquitin-proteasome system > 26S proteasome > 20S core particle > alpha-type components > component alpha type-3
Identifier: 19.2.5.1.1.3
Parent bin: Protein homeostasis > ubiquitin-proteasome system > 26S proteasome > 20S core particle > alpha-type components
